Pathway: O-Antigen repeat unit biosynthesis - Odoribacter splanchnicus
KEGG pathway osp00542
Organism: Odoribacter splanchnicus (Prokaryotes > Bacteria > Bacteroidota > Odoribacter)
Genes are placed on KEGG's reference pathway by orthology. The organism may not use every step.
Class: Metabolism > Glycan biosynthesis and metabolism

[Genes]
- Odosp_0938: Glycosyl transferase, family 4, conserved region-containing protein [K02851; EC 2.7.8.33, 2.7.8.35]
